Organism: Roseateles puraquae. Proteins placed by automatic annotation (unreviewed entries).

Sub-pathway: phosphatidylethanolamine from CDP-diacylglycerol
Step 2 of 2: phosphatidylserine decarboxylase (EC 4.1.1.65). Genes: psd (CDO81_07500, A0A254NDH2)
  a 1,2-diacyl-sn-glycero-3-phospho-L-serine + H(+) = a 1,2-diacyl-sn-glycero-3-phosphoethanolamine + CO2 [RHEA:20828]

Not placed at a step:
Other members. Genes: psd (CDO81_26740, A0A254MXN0)

Pathway: phosphatidylethanolamine biosynthesis (phospholipid metabolism) in Roseateles puraquae.
